# Oxidative phosphorylation - Roseovarius pelagicus
KEGG pathway rpel00190
Organism: Roseovarius pelagicus (Prokaryotes > Bacteria > Alphaproteobacteria > Roseovarius)
Projected from a reference pathway through KEGG orthologs, so not all of it need apply to this organism.
Class: Metabolism > Energy metabolism

Reactions:
* Succinate + Quinone => Fumarate + Hydroquinone. Quinone + Succinate <=> Hydroquinone + Fumarate (R02164, EC 1.3.5.1). Catalysed by succinate dehydrogenase flavoprotein subunit: sdhA (N7U68_08390); succinate dehydrogenase iron-sulfur subunit: N7U68_08375; succinate dehydrogenase cytochrome b subunit: sdhC (N7U68_08400); succinate dehydrogenase membrane anchor subunit: sdhD (N7U68_08395).
* Ubiquinone + NADH + H+ => Ubiquinol + NAD+. Ubiquinone + NADH + H+ + 4 H+ <=> Ubiquinol + NAD+ + 4 H+ (R11945, EC 7.1.1.2). Catalysed by NADH-quinone oxidoreductase subunit A: N7U68_04805; NADH-quinone oxidoreductase subunit B: N7U68_04800; NADH-quinone oxidoreductase subunit C: N7U68_04795; NADH-quinone oxidoreductase subunit D: N7U68_04785; NADH-quinone oxidoreductase subunit E: nuoE (N7U68_04775); NADH-quinone oxidoreductase subunit F: nuoF (N7U68_04755); NADH-quinone oxidoreductase subunit G: nuoG (N7U68_04730); NADH-quinone oxidoreductase subunit I: nuoI (N7U68_04705); NADH-quinone oxidoreductase subunit J: N7U68_04695; NADH-quinone oxidoreductase subunit K: nuoK (N7U68_04690); NADH-quinone oxidoreductase subunit L: nuoL (N7U68_04685); NADH-quinone oxidoreductase subunit M: N7U68_04680; NADH-quinone oxidoreductase subunit N: nuoN (N7U68_04675).

Other genes on the map:
* petA (N7U68_14065): ubiquinol-cytochrome c reductase iron-sulfur subunit [K00411; EC 7.1.1.8]
* petA (N7U68_20625): ubiquinol-cytochrome c reductase iron-sulfur subunit [K00411; EC 7.1.1.8]
* N7U68_14075: cytochrome c1 [K00413]
* cyoE (N7U68_15505): heme o synthase [K02257; EC 2.5.1.141]
* N7U68_15520: cytochrome c oxidase subunit 3 [K02276; EC 7.1.1.9]
* ctaD (N7U68_10270): cytochrome c oxidase subunit I [K02274; EC 7.1.1.9]
* ctaD (N7U68_09055): cytochrome c oxidase subunit I [K15408; EC 7.1.1.9]
* coxB (N7U68_15500): cytochrome c oxidase subunit II [K02275; EC 7.1.1.9]
* N7U68_15515: cytochrome c oxidase assembly protein [K02258]
* N7U68_04175: COX15/CtaA family protein [K02259; EC 1.17.99.9]
* ccoN (N7U68_08090): cytochrome-c oxidase, cbb3-type subunit I [K00404; EC 7.1.1.9]
* ccoO (N7U68_08085): cytochrome-c oxidase, cbb3-type subunit II [K00405]
* N7U68_08080: cbb3-type cytochrome c oxidase subunit 3 [K00407]
* ccoP (N7U68_08075): cytochrome-c oxidase, cbb3-type subunit III [K00406]
* N7U68_09060: cytochrome B [K02826; EC 7.1.1.5]
* N7U68_01945: cytochrome C [K08738]
* N7U68_06215: c-type cytochrome [K08738]
* N7U68_08140: cytochrome c family protein [K08738]
* N7U68_10060: c-type cytochrome [K08738]
* atpD (N7U68_16165): F0F1 ATP synthase subunit beta [K02112; EC 7.1.2.2, 7.2.2.1]
* N7U68_16160: F0F1 ATP synthase subunit gamma [K02115]
* N7U68_16150: F0F1 ATP synthase subunit delta [K02113]
* N7U68_16170: F0F1 ATP synthase subunit epsilon [K02114]
* N7U68_09475: F0F1 ATP synthase subunit A [K02108]
* N7U68_09460: F0F1 ATP synthase subunit B [K02109]
* N7U68_09465: F0F1 ATP synthase subunit B' [K02109]
* N7U68_09470: F0F1 ATP synthase subunit C [K02110]
* N7U68_16235: manganese-dependent inorganic pyrophosphatase [K15986; EC 3.6.1.1]
* N7U68_05310: RNA degradosome polyphosphate kinase [K00937; EC 2.7.4.1]
* ppk2 (N7U68_03205): polyphosphate kinase 2 [K22468; EC 2.7.4.34]
* ppk2 (N7U68_17755): polyphosphate kinase 2 [K22468; EC 2.7.4.34]

Modules complete in this genome:
* Cytochrome c oxidase, cbb3-type (M00156)
* Succinate dehydrogenase, prokaryotes (M00149)
* Cytochrome c oxidase, prokaryotes (M00155)
